GRIK1: predicted functional interactions
Reactome functional interaction network. Organism: Homo sapiens.

- GRIK1 has a predicted functional interaction (classifier score) with GRIA2 (0.90), GRIA4 (0.91), GRIK3 (0.96).